# Flagellar assembly - Brucella melitensis bv. 1 16M
KEGG pathway bmel02040
Organism: Brucella melitensis bv. 1 16M (Prokaryotes > Bacteria > Alphaproteobacteria > Brucella)
Derived from the reference map by orthology, which does not show that the pathway is active here.
Class: Cellular Processes > Cell motility

Genes:
* DK63_2171: flagellar hook-basal body complex FliE family protein [K02408]
* DK63_3093: hypothetical protein [K02409]
* fliF (DK63_3094): flagellar M-ring protein FliF [K02409]
* fliI (DK63_2153): flagellar protein export ATPase FliI [K02412; EC 7.4.2.8]
* DK63_2177: flagellar basal body-associated FliL family protein [K02415]
* DK63_2148: flagellar motor switch FliM family protein [K02416]
* fliN (DK63_2145): flagellar motor switch protein FliN [K02417]
* fliP (DK63_2178): flagellar biosynthetic protein FliP [K02419]
* fliQ (DK63_3080): flagellar biosynthetic protein FliQ [K02420]
* DK63_3077: bacterial export s, 1 family protein [K02421]
* flhA (DK63_3078): flagellar biosynthesis protein FlhA [K02400]
* flhB (DK63_2142): flagellar biosynthetic protein FlhB [K02401]
* flgA (DK63_2173): flagella basal body P-ring formation protein FlgA [K02386]
* flgB (DK63_2169): flagellar basal-body rod protein FlgB [K02387]
* flgC (DK63_2170): flagellar basal-body rod protein FlgC [K02388]
* DK63_3081: hypothetical protein [K02389]
* flgE (DK63_3086): flagellar hook protein flgE [K02390]
* DK63_2151: flagellar hook-basal body family protein [K02391]
* flgG (DK63_2172): flagellar basal-body rod protein FlgG [K02392]
* DK63_2176: flagellar L-ring family protein [K02393]
* DK63_2174: flagellar P-ring family protein [K02394]
* DK63_3075: rod binding family protein [K02395]
* flgK (DK63_3085): flagellar hook-associated protein FlgK [K02396]
* DK63_3084: hypothetical protein [K02397]
* fliC (DK63_3095): flagellin [K02406]
* motA (DK63_2149): flagellar motor stator protein MotA [K02556]
* DK63_1110: ompA family protein [K02557]
* DK63_3091: membrane MotB of proton-channel complex MotA/MotB family protein [K02557]
* DK63_3090: putative chemotaxis motc protein [K10564]
* DK63_3089: flagellar hook-length control FliK family protein [K10565]
* DK63_2645: bacterial extracellular solute-binding s, 3 family protein [K02424]
* rpoD (DK63_894): RNA polymerase sigma factor RpoD [K03086]
* rpoN (DK63_1698): RNA polymerase sigma-54 factor [K03092]
